Path2Models BMID000000140783: Methane metabolism
Organism: Cupriavidus taiwanensis LMG 19424
32 reactions and 116 genes.
The model assigns no subsystems; reactions are grouped by the KEGG pathway of their KEGG reaction, so a group may be only a fragment of its pathway. Arrows are two-way because the pipeline did not curate directions.

- D-fructofuranose 1,6-bisphosphate(4-) <=> D-glyceraldehyde 3-phosphate + glycerone phosphate in the intracellular. D-fructose-1,6-bisphosphate D-glyceraldehyde-3-phosphate-lyase (glycerone-phosphate-forming) (EC 4.1.2.13), encoded by fba or RALTA_RS17195 or fba or MetaCyc_GJNE_4926_MONOMER or MetaCyc_GJNE_4932_MONOMER or MetaCyc_GJNE_1466_MONOMER or MetaCyc_GJNE_3511_MONOMER or MetaCyc_GJNE_4882_MONOMER or MetaCyc_GJNE_523_MONOMER.
- H2O + D-fructofuranose 1,6-bisphosphate(4-) <=> beta-D-fructofuranose 6-phosphate(2-) + phosphate in the intracellular. D-Fructose-1,6-bisphosphate 1-phosphohydrolase (EC 3.1.3.11), encoded by RALTA_RS04660 or RALTA_RS23790 or MetaCyc_GJNE_4888_MONOMER or MetaCyc_GJNE_969_MONOMER.
- H(+) + D-fructofuranose 1,6-bisphosphate(4-) + ADP <=> ATP + beta-D-fructofuranose 6-phosphate(2-) in the intracellular. ATP:D-fructose-6-phosphate 1-phosphotransferase (EC 2.7.1.11), encoded by RALTA_RS04660 or RALTA_RS23790.
- 2-oxoglutarate + O-phospho-L-serine <=> 3-phospho-hydroxypyruvate + L-glutamate in the intracellular. 3-Phosphoserine:2-oxoglutarate aminotransferase (EC 2.6.1.52), encoded by serC or MetaCyc_GJNE_760_MONOMER.
- H(+) + NADH(2-) + 3-phospho-hydroxypyruvate <=> 3-phospho-D-glycerate + NAD(+) in the intracellular. 3-Phospho-D-glycerate:NAD+ 2-oxidoreductase (EC 1.1.1.95), encoded by RALTA_RS15490 or serA or RALTA_RS24915 or MetaCyc_GJNE_3871_MONOMER or MetaCyc_GJNE_3918_MONOMER or MetaCyc_GJNE_4054_MONOMER or MetaCyc_GJNE_5123_MONOMER or MetaCyc_GJNE_3170_MONOMER.
- 3-phospho-D-glycerate <=> 2-phospho-D-glycerate in the intracellular. 2-Phospho-D-glycerate 2,3-phosphomutase (EC 5.4.2.1, 5.4.2.4), encoded by gpmA or RALTA_RS02195 or RALTA_RS05170 or MetaCyc_GJNE_1072_MONOMER or MetaCyc_GJNE_275_MONOMER or MetaCyc_GJNE_342_MONOMER or MetaCyc_GJNE_448_MONOMER.
- H2O + phosphoenolpyruvate <=> 2-phospho-D-glycerate in the intracellular. 2-phospho-D-glycerate hydro-lyase (phosphoenolpyruvate-forming) (EC 4.2.1.11), encoded by eno or MetaCyc_GJNE_1154_MONOMER.
- H(+) + 2-phospho-D-glycerate + ADP <=> D-glycerate + ATP in the intracellular. ATP:(R)-glycerate 2-phosphotransferase (EC 2.7.1.165, 2.7.1.31), encoded by MetaCyc_GJNE_3056_MONOMER.
- H(+) + NADH(2-) + 3-hydroxypyruvate <=> D-glycerate + NAD(+) in the intracellular. D-Glycerate:NAD+ 2-oxidoreductase (EC 1.1.1.26, 1.1.1.29, 1.1.1.79, 1.1.1.81), encoded by RALTA_RS00635 or RALTA_RS02120 or RALTA_RS14935 or RALTA_RS19145 or RALTA_RS20010.
- H(+) + NADH(2-) + oxaloacetate <=> NAD(+) + (S)-malate in the intracellular. (S)-malate:NAD+ oxidoreductase (EC 1.1.1.299, 1.1.1.37, 1.1.1.38), encoded by RALTA_RS10355 or MetaCyc_GJNE_4055_MONOMER or MetaCyc_GJNE_2126_MONOMER.
- CoA + ATP + (S)-malate <=> (S)-malyl-CoA + ADP + phosphate in the intracellular. (S)-Malate:CoA ligase (ADP-forming) (EC 6.2.1.9), encoded by MetaCyc_GJNE_502_MONOMER.
- acetyl-CoA(4-) + glyoxylate <=> (S)-malyl-CoA in the intracellular. (3S)-3-carboxy-3-hydroxypropanoyl-CoA glyoxylate-lyase (acetyl-CoA-forming) (EC 4.1.3.24), no gene assigned.
- formate + NAD(+) <=> NADH(2-) + CO(2) in the intracellular. Formate:NAD+ oxidoreductase (EC 1.2.1.2), encoded by RALTA_RS02920 or RALTA_RS02925 or fdhF or RALTA_RS02940 or RALTA_RS11745 or fdh3B or RALTA_RS11760 or fdhF or fdnG or fdxH or RALTA_RS23730 or MetaCyc_GJNE_594_MONOMER or MetaCyc_GJNE_2410_MONOMER or MetaCyc_GJNE_4690_MONOMER or MetaCyc_GJNE_4691_MONOMER or MetaCyc_GJNE_4873_MONOMER or MetaCyc_GJNE_4874_MONOMER or MetaCyc_GJNE_4875_MONOMER or MetaCyc_GJNE_4876_MONOMER or MetaCyc_GJNE_4881_MONOMER or MetaCyc_GJNE_4923_MONOMER or MetaCyc_GJNE_596_MONOMER or MetaCyc_GJNE_598_MONOMER or MetaCyc_GJNE_2412_MONOMER or MetaCyc_GJNE_2413_MONOMER.
- H(+) + oxaloacetate + phosphate <=> CO(2) + H2O + phosphoenolpyruvate in the intracellular. phosphate:oxaloacetate carboxy-lyase (adding phosphate;phosphoenolpyruvate-forming) (EC 4.1.1.31), encoded by ppc or RALTA_RS15485.
- CO(2) + reduced ferredoxin <=> oxidized ferredoxin + H2O + carbon monoxide(1+) in the intracellular. carbon-monoxide,water:ferredoxin oxidoreductase (EC 1.2.7.4), encoded by RALTA_RS01855 or RALTA_RS01865 or RALTA_RS13775 or RALTA_RS13780 or RALTA_RS18540 or RALTA_RS18545.
- H(+) + acetyl-CoA(4-) + 5,6,7,8-tetrahydromethanopterin(3-) <=> CoA + 5-methyl-5,6,7,8-tetrahydromethanopterin + carbon monoxide(1+) in the intracellular. carbon monoxide dehydrogenase/acetyl-CoA synthase (CODH/ACS) (EC 1.2.7.4, 1.2.99.2, 2.1.1.245, 2.3.1.-, 2.3.1.169), encoded by RALTA_RS01855 or RALTA_RS01865 or RALTA_RS13775 or RALTA_RS13780 or RALTA_RS18540 or RALTA_RS18545.
- H(+) + CO(2) + reduced ferredoxin + acetyl-CoA(4-) <=> CoA + oxidized ferredoxin + pyruvate in the intracellular. pyruvate:ferredoxin 2-oxidoreductase (CoA-acetylating) (EC 1.2.7.-, 1.2.7.1), encoded by aceE or aceF or lpdA or lpdA or RALTA_RS16515 or RALTA_RS16520 or RALTA_RS16525 or RALTA_RS20155 or pdhA or RALTA_RS25245 or RALTA_RS25250.
- H2O + pyruvate + ATP <=> 2 H(+) + AMP + phosphoenolpyruvate + phosphate in the intracellular. ATP:pyruvate,water phosphotransferase (EC 2.7.9.2), encoded by ppsA or pyk or pyk or pyk or MetaCyc_GJNE_1654_MONOMER.
- formate + NADP(+) <=> CO(2) + NADPH in the intracellular. formate:NADP+ oxidoreductase (EC 1.2.1.2, 1.2.1.43), encoded by RALTA_RS02920 or RALTA_RS02925 or fdhF or RALTA_RS02940 or RALTA_RS11745 or fdh3B or RALTA_RS11760 or fdhF or fdnG or fdxH or RALTA_RS23730 or MetaCyc_GJNE_2410_MONOMER.
- H(+) + NADH(2-) + S-formylglutathionate(1-) <=> S-(hydroxymethyl)glutathione(1-) + NAD(+) in the intracellular. S-(hydroxymethyl)glutathione dehydrogenase (EC 1.-.-.-, 1.1.1.284), encoded by RALTA_RS20985 or RALTA_RS26110.
- formaldehyde + glutathione <=> S-(hydroxymethyl)glutathione(1-) in the intracellular. S-(hydroxymethyl)glutathione synthase (EC 4.4.1.22), encoded by MetaCyc_GJNE_3002_MONOMER.
- H(+) + NADH(2-) + formaldehyde <=> methanol + NAD(+) in the intracellular. methanol:NAD+ oxidoreductase (EC 1.1.1.244), encoded by RALTA_RS12570 or RALTA_RS17430.
- hydrogen peroxide + formaldehyde <=> methanol + dioxygen in the intracellular. Methanol:oxygen oxidereductase (EC 1.1.3.13), encoded by RALTA_RS12570 or RALTA_RS17430.
- 2 H(+) + 2 ferrocytochrome c + formaldehyde <=> methanol + 2 ferricytochrome c in the intracellular. methanol:ferricytochrome-c oxidoreductase (EC 1.1.2.7), encoded by RALTA_RS12570 or RALTA_RS17430.
- H2O + O-phospho-L-serine <=> L-serine + phosphate in the intracellular. O-phospho-L-serine phosphohydrolase (EC 3.1.3.2, 3.1.3.26, 3.1.3.3, 3.1.3.8), encoded by serB or MetaCyc_GJNE_2549_MONOMER or MetaCyc_GJNE_1350_MONOMER.
- L-serine + glyoxylate <=> glycine + 3-hydroxypyruvate in the intracellular. L-Serine:glyoxylate aminotransferase (EC 2.6.1.45), encoded by RALTA_RS19460 or RALTA_RS20805 or glyA or MetaCyc_GJNE_3983_MONOMER or MetaCyc_GJNE_4276_MONOMER or MetaCyc_GJNE_4849_MONOMER.
- (6R)-5,10-methylenetetrahydrofolate + H2O + glycine <=> L-serine + (6S)-5,6,7,8-tetrahydrofolate in the intracellular. 5,10-Methylenetetrahydrofolate:glycine hydroxymethyltransferase (EC 2.1.2.1), encoded by glyA or gcvT or MetaCyc_GJNE_2315_MONOMER.
- H2O + glycine + 5,10-methylenetetrahydromethanopterin(3-) <=> L-serine + 5,6,7,8-tetrahydromethanopterin(3-) in the intracellular. 5,10-methylenetetrahydromethanopterin:glycine hydroxymethyltransferase (EC 2.1.2.-, 2.1.2.1), encoded by glyA.
- CoA + acetyl phosphate(2-) <=> acetyl-CoA(4-) + phosphate in the intracellular. acetyl-CoA:phosphate acetyltransferase (EC 2.3.1.8), encoded by RALTA_RS06695 or pta or MetaCyc_GJNE_1380_MONOMER or MetaCyc_GJNE_4765_MONOMER.
- diphosphate(3-) + AMP + acetyl-CoA(4-) <=> CoA + acetate + ATP in the intracellular. Acetate:CoA ligase (AMP-forming) (EC 6.2.1.1), encoded by RALTA_RS05610 or acs or RALTA_RS20175 or MetaCyc_GJNE_4135_MONOMER or MetaCyc_GJNE_1160_MONOMER or MetaCyc_GJNE_2021_MONOMER.
- acetyl phosphate(2-) + ADP <=> acetate + ATP in the intracellular. ATP:acetate phosphotransferase (EC 2.7.2.1, 2.7.2.15), encoded by RALTA_RS06700 or MetaCyc_GJNE_1381_MONOMER.
- H2O + S-formylglutathionate(1-) <=> H(+) + formate + glutathione in the intracellular. S-Formylglutathione hydrolase (EC 3.1.2.12), encoded by fghA or MetaCyc_GJNE_4312_MONOMER.

Genes: fba, RALTA_RS17195, MetaCyc_GJNE_4926_MONOMER, MetaCyc_GJNE_4932_MONOMER, MetaCyc_GJNE_1466_MONOMER, MetaCyc_GJNE_3511_MONOMER, MetaCyc_GJNE_4882_MONOMER, MetaCyc_GJNE_523_MONOMER, eno, MetaCyc_GJNE_1154_MONOMER, gpmA, RALTA_RS02195, RALTA_RS05170, MetaCyc_GJNE_1072_MONOMER, MetaCyc_GJNE_275_MONOMER, MetaCyc_GJNE_342_MONOMER, MetaCyc_GJNE_448_MONOMER, RALTA_RS04660, RALTA_RS23790, MetaCyc_GJNE_4888_MONOMER, MetaCyc_GJNE_969_MONOMER, RALTA_RS05610, acs, RALTA_RS20175, MetaCyc_GJNE_4135_MONOMER, MetaCyc_GJNE_1160_MONOMER, MetaCyc_GJNE_2021_MONOMER, RALTA_RS10355, MetaCyc_GJNE_4055_MONOMER, MetaCyc_GJNE_2126_MONOMER, RALTA_RS19460, RALTA_RS20805, glyA, MetaCyc_GJNE_3983_MONOMER, MetaCyc_GJNE_4276_MONOMER, MetaCyc_GJNE_4849_MONOMER, RALTA_RS15490, serA, RALTA_RS24915, MetaCyc_GJNE_3871_MONOMER, MetaCyc_GJNE_3918_MONOMER, MetaCyc_GJNE_4054_MONOMER, MetaCyc_GJNE_5123_MONOMER, MetaCyc_GJNE_3170_MONOMER, serC, MetaCyc_GJNE_760_MONOMER, serB, MetaCyc_GJNE_2549_MONOMER, MetaCyc_GJNE_1350_MONOMER, gcvT, MetaCyc_GJNE_2315_MONOMER, RALTA_RS00635, RALTA_RS02120, RALTA_RS14935, RALTA_RS19145, RALTA_RS20010, RALTA_RS06695, pta, MetaCyc_GJNE_1380_MONOMER, MetaCyc_GJNE_4765_MONOMER, RALTA_RS06700, MetaCyc_GJNE_1381_MONOMER, ppc, RALTA_RS15485, ppsA, pyk, MetaCyc_GJNE_1654_MONOMER, RALTA_RS02920, RALTA_RS02925, fdhF, RALTA_RS02940, RALTA_RS11745, fdh3B, RALTA_RS11760, fdnG, fdxH, RALTA_RS23730, MetaCyc_GJNE_594_MONOMER, MetaCyc_GJNE_2410_MONOMER, MetaCyc_GJNE_4690_MONOMER, MetaCyc_GJNE_4691_MONOMER, MetaCyc_GJNE_4873_MONOMER, MetaCyc_GJNE_4874_MONOMER, MetaCyc_GJNE_4875_MONOMER, MetaCyc_GJNE_4876_MONOMER, MetaCyc_GJNE_4881_MONOMER, MetaCyc_GJNE_4923_MONOMER, MetaCyc_GJNE_596_MONOMER, MetaCyc_GJNE_598_MONOMER, MetaCyc_GJNE_2412_MONOMER, MetaCyc_GJNE_2413_MONOMER, RALTA_RS01855, RALTA_RS01865, RALTA_RS13775, RALTA_RS13780, RALTA_RS18540, RALTA_RS18545, fghA, MetaCyc_GJNE_4312_MONOMER, RALTA_RS20985, RALTA_RS26110, RALTA_RS12570, RALTA_RS17430, aceE, aceF, lpdA, RALTA_RS16515, RALTA_RS16520, RALTA_RS16525, RALTA_RS20155, pdhA, RALTA_RS25245, RALTA_RS25250, MetaCyc_GJNE_502_MONOMER, MetaCyc_GJNE_3002_MONOMER, MetaCyc_GJNE_3056_MONOMER